Pyridoxine 5'-phosphate biosynthesis in Actinomadura chibensis

Class: Cofactor biosynthesis. Proteins placed by automatic annotation (unreviewed entries).

Sub-pathway: pyridoxine 5'-phosphate from D-erythrose 4-phosphate
Step 3 of 5: phosphoserine transaminase (EC 2.6.1.52). Genes: serC (FXF69_12490, A0A5D0NPK0)
  O-phospho-L-serine + 2-oxoglutarate = 3-phosphooxypyruvate + L-glutamate [RHEA:14329]
  4-(phosphooxy)-L-threonine + 2-oxoglutarate = (R)-3-hydroxy-2-oxo-4-phosphooxybutanoate + L-glutamate [RHEA:16573]
